# Sulfur relay system - Pseudomonas psychrophila
KEGG pathway ppsh04122
Organism: Pseudomonas psychrophila (Prokaryotes > Bacteria > other Gammaproteobacteria > Pseudomonas)
Projected from a reference pathway through KEGG orthologs, so not all of it need apply to this organism.
Class: Genetic Information Processing > Folding, sorting and degradation

[Interactions and regulation (reference wiring, genes placed by orthology)]
G5J76_07395 [iscS]/G5J76_19560 [iscS] activates G5J76_00850 [TST]/G5J76_04280 [TST].
G5J76_07395 [iscS]/G5J76_19560 [iscS] activates tusA/G5J76_20080 [tusA].
tusA/G5J76_20080 [tusA] activates tusD.
tusD activates tusC and G5J76_18420 [tusE].
G5J76_18420 [tusE] activates mnmA by binding.
moaD/G5J76_10165 [moaD] binds G5J76_22895 [moeB]/G5J76_10175 [moeZR].
moaD/G5J76_10165 [moaD] activates moaE.
G5J76_07395 [iscS]/G5J76_19560 [iscS] activates G5J76_22895 [moeB]/G5J76_10175 [moeZR].
dsrH activates tusC.
G5J76_07395 [iscS]/G5J76_19560 [iscS] activates thiI.

[Genes]
G5J76_07395: IscS subfamily cysteine desulfurase [K04487; EC 2.8.1.7]
G5J76_19560: aminotransferase class V-fold PLP-dependent enzyme [K04487; EC 2.8.1.7]
G5J76_00850: sulfurtransferase [K01011; EC 2.8.1.1, 2.8.1.2]
G5J76_04280: sulfurtransferase [K01011; EC 2.8.1.1, 2.8.1.2]
tusA (G5J76_11870): sulfurtransferase TusA [K04085; EC 2.8.1.-]
G5J76_20080: sulfurtransferase TusA family protein [K04085; EC 2.8.1.-]
dsrH (G5J76_18415): sulfurtransferase complex subunit TusB [K07237]
tusC (G5J76_18410): sulfurtransferase complex subunit TusC [K07236]
tusD (G5J76_18405): sulfurtransferase complex subunit TusD [K07235; EC 2.8.1.-]
G5J76_18420: TusE/DsrC/DsvC family sulfur relay protein [K11179; EC 2.8.1.-]
mnmA (G5J76_11340): tRNA 2-thiouridine(34) synthase MnmA [K00566; EC 2.8.1.13]
moaE (G5J76_22185): molybdopterin synthase catalytic subunit MoaE [K03635; EC 2.8.1.12]
G5J76_09995: radical SAM protein [K03639; EC 4.1.99.22]
G5J76_10165: MoaD/ThiS family protein [K03636]
moaD (G5J76_22190): molybdopterin converting factor subunit 1 [K03636]
G5J76_22895: molybdopterin-synthase adenylyltransferase MoeB [K21029; EC 2.7.7.80]
G5J76_10175: molybdopterin biosynthesis protein [K21147; EC 2.7.7.80, 2.7.7.-, 2.8.1.11, 2.8.1.-]
moaC (G5J76_22195): cyclic pyranopterin monophosphate synthase MoaC [K03637; EC 4.6.1.17]
moaB (G5J76_10360): molybdenum cofactor biosynthesis protein B [K03638; EC 2.7.7.75]
thiI (G5J76_01660): tRNA 4-thiouridine(8) synthase ThiI [K03151; EC 2.8.1.4]
thiS (G5J76_04350): sulfur carrier protein ThiS [K03154]
